Cholesterol metabolism in Jeddahella massiliensis OL 1
Subsystem of AGORA2 Jeddahella massiliensis OL 1, a genome-scale metabolic model of Jeddahella massiliensis OL 1, version 2.01. It holds 4 reactions and 1 gene.
Reactions are grouped by the subsystem they have in other AGORA2 strains.

1. (S)-2,3-epoxysqualene synthase, EC 5.4.99.7
   lanosterol => (S)-2,3-epoxysqualene  (cytoplasm)

2. Squalene epoxidase, endoplasmic reticular (nad[c]), reversed, EC 1.14.13.132
   (S)-2,3-epoxysqualene + H2O + NAD+ => H+ + NADH + O2 + squalene  (cytoplasm)

3. Farnesyl diphosphate synthase, EC 2.5.1.21
   NADP+ + 2 Diphosphate + squalene => 2 Farnesyl diphosphate + H+ + NADPH  (cytoplasm)

4. Farnesyltranstransferase (Trans, Trans, Cis-Geranylgeranyl Diphosphate-Generating), EC 2.5.1.-
   Farnesyl diphosphate + Isopentenyl diphosphate => Diphosphate + trans,trans,cis-Geranylgeranyl diphosphate  (cytoplasm)
   Genes: Jeddahella_massiliensis_OL_1.RAST.CDS.2084